Protein biosynthesis > aminoacyl-tRNA synthetase activities > alanine-tRNA ligase
Cucumis sativus L., MapMan bin assignment (PLAZA 5.0)

Identifier: 17.2.1
Parent bin: Protein biosynthesis > aminoacyl-tRNA synthetase activities

Genes assigned to this bin (2):
- CsaV3_3G031480
- CsaV3_6G012710
